Organism: Monopterus albus. Proteins placed by automatic annotation (unreviewed entries).

Sub-pathway: UDP-alpha-D-glucuronate from UDP-alpha-D-glucose
Step 1 of 1: UDP-glucose 6-dehydrogenase (EC 1.1.1.22). Genes: ENSMALG00000006136.1 (A0A3Q3ITS6)
  UDP-alpha-D-glucose + 2 NAD(+) + H2O = UDP-alpha-D-glucuronate + 2 NADH + 3 H(+) [RHEA:23596]

Pathway: UDP-alpha-D-glucuronate biosynthesis (nucleotide-sugar biosynthesis) in Monopterus albus.
